Organism: Setaria viridis
Source: MapMan bin assignment (PLAZA 5.0)

Genes assigned to this bin (6):
LOC117837275 LOC117847477 LOC117838397 LOC117865496 LOC117863975 LOC117851489

MapMan bin: RNA biosynthesis > transcriptional regulation > transcription factor (LIM)
Identifier: 15.5.39
Parent bin: RNA biosynthesis > transcriptional regulation
